# Predicted complex CCDC146-GDF5-NUAK1-RAB3IL1 and others
Organism: Homo sapiens
Complex Portal accession: CPX-25573

Components:
1. NUAK1 (NUAK family SNF1-like kinase 1, UniProt O60285)
2. GDF5 (Growth/differentiation factor 5, UniProt P43026)
3. CCDC146 (Coiled-coil domain-containing protein 146, UniProt Q8IYE0)
4. TMEM102 (Transmembrane protein 102, UniProt Q8N9M5)
5. RAB3IL1 (Guanine nucleotide exchange factor for Rab-3A, UniProt Q8TBN0)
6. RAB3IP (Rab-3A-interacting protein, UniProt Q96QF0)
7. SNRK (SNF-related serine/threonine-protein kinase, UniProt Q9NRH2)

hu.MAP: huMAP3_11910.1
Evidence: machine learning method evidence used in automatic assertion (ECO:0008004)